# Two-component system - Streptococcus macedonicus
KEGG pathway smn02020
Organism: Streptococcus macedonicus (Prokaryotes > Bacteria > Bacilli > Streptococcus)
The steps and any description are KEGG's general ones. This genome's genes are matched to them by orthology.
Class: Environmental Information Processing > Signal transduction

Two-component signal transduction systems enable bacteria to sense, respond, and adapt to changes in their environment or in their intracellular state. Each two-component system consists of a sensor protein-histidine kinase (HK) and a response regulator (RR). In the prototypical two-component pathway, the sensor HK phosphorylates its own conserved His residue in response to a signal(s) in the environment. Subsequently, the phosphoryl group of HK is transferred onto a specific Asp residue on the RR. The activated RR can then effect changes in cellular physiology, often by regulating gene expression. Two-component pathways thus often enable cells to sense and respond to stimuli by inducing changes in transcription.

Interactions and regulation (reference wiring, genes placed by orthology):
Orthophosphate is linked to phoR (relation type not given).
phoR activates phoB by phosphorylation.
Bacitracin/Ramoplanin A2/Vancomycin is linked to vraS (relation type not given).
vraS activates SMA_0464 [liaR] by phosphorylation.
SMA_0464 [liaR] induces expression of vraS and SMA_0464 [liaR].
yvfT activates yvfU by phosphorylation.
SMA_1569 [vicK] activates SMA_1570 [vicR] by phosphorylation.
SMA_1403 [salK] activates SMA_1402 [salR] by phosphorylation.
Bacitracin is linked to the complex of SMA_1014 [braE] + SMA_1015 [braD] (relation type not given).
ciaH/SMA_1212 [ciaH] inhibits ciaR.
ciaR induces expression of ciaR and ciaH/SMA_1212 [ciaH].
SMA_1741 [arlS] activates SMA_1742 [arlR] by phosphorylation.
SMA_1910 [agrC] activates SMA_1911 [agrA] by phosphorylation.
SMA_1014 [braE] activates SMA_1012 [braS].
SMA_1012 [braS] activates SMA_1013 [braR] by phosphorylation.
SMA_1013 [braR] induces expression of SMA_1015 [braD] and SMA_1014 [braE].

Genes:
phoR (SMA_1863): Phosphate regulon sensor protein PhoR (SphS) [K07636; EC 2.7.13.3]
phoB (SMA_1864): Phosphate regulon transcriptional regulatory protein PhoB (SphR) [K07658]
pstS1 (SMA_1074): Phosphate ABC transporter, periplasmic phosphate-binding protein PstS [K02040]
pstS2 (SMA_1869): Phosphate ABC transporter, periplasmic phosphate-binding protein PstS [K02040]
htrA (SMA_2191): Serine protease, DegP/HtrA, do-like [K04771; EC 3.4.21.107]
SMA_1580: Phosphate regulon transcriptional regulatory protein PhoB (SphR) [K07775]
SMA_1569: Two-component sensor kinase SA14-24 [K07652; EC 2.7.13.3]
SMA_1570: Two-component response regulator SA14-24 [K07668]
dnaA (SMA_0001): Replication initiation protein DnaA [K02313]
SMA_1213: Two-component response regulator [K11521]
SMA_1014: ABC transporter ATP-binding protein [K19084]
SMA_1015: ABC transporter ATP-binding protein [K19083]
SMA_1012: Two-component system histidine kinase [K19081; EC 2.7.13.3]
SMA_1013: Two-component response regulator YvcP [K19082]
dltA (SMA_1952): D-alanine--poly(phosphoribitol) ligase subunit 1 [K03367; EC 6.1.1.13]
dltB (SMA_1951): D-alanyl transfer protein DltB [K03739]
dltC (SMA_1950): D-alanine--poly(phosphoribitol) ligase subunit 2 [K14188; EC 6.1.1.13]
dltD (SMA_1949): Poly(glycerophosphate chain) D-alanine transfer protein DltD [K03740]
ciaH (SMA_1064): Two component system sensor histidine kinase CiaH [K14982; EC 2.7.13.3]
SMA_1212: Two component system histidine kinase [K14982; EC 2.7.13.3]
ciaR (SMA_1065): Two component system response regulator CiaR [K14983]
vanYB (SMA_0279): D-alanyl-D-alanine carboxypeptidase [K07260; EC 3.4.17.14]
SMA_1741: Transmembrane histidine kinase CsrS [K18940; EC 2.7.13.3]
SMA_1742: Response regulator CsrR [K18941]
SMA_1945: Malate Na(+) symporter [K11616]
SMA_1910: Histidine kinase of the competence regulon ComD [K07706; EC 2.7.13.3]
SMA_1911: Response regulator of the competence regulon ComE [K07707]
SMA_0275: Competence-specific sigma factor ComX [K12296]
SMA_0358: Competence-specific sigma factor ComX [K12296]
oxlT (SMA_0142): Major facilitator:Oxalate:Formate Antiporter [K08177]
SMA_0012: Hypothetical protein [K01467; EC 3.5.2.6]
yvfT (SMA_0530): putative sensor histidine kinase [K07778; EC 2.7.13.3]
yvfU (SMA_0531): DNA-binding response regulator [K07693]
vraS (SMA_0463): Sensor histidine kinase VraS [K11617; EC 2.7.13.3]
SMA_0464: Two component transcriptional regulator VraR [K11618]
SMA_0462: Transporter associated with VraSR [K11622]
ydfJ (SMA_0043): putative antibiotic transport-associated protein [K11625]
SMA_1403: Possible two-component sensor histidine kinase [K14988]
SMA_1402: Salavaricin two-component response regulator [K14989]
SMA_1655: Nitrogen regulatory protein P-II [K04751]
glnA (SMA_1887): Glutamine synthetase type I [K01915; EC 6.3.1.2]
yfkJ (SMA_0037): Low molecular weight protein tyrosine phosphatase [K25307; EC 3.1.3.48]
